Clusters of the STRING functional association network
Organism: Zea mays

Fatty acid elongation, and Chalcone/stilbene synthase, N-terminal: A0A1D6EKL6, A0A1D6F615, AY106269, A0A1D6FEB4, A0A1D6FEM9, Cl20712_1(629), A0A1D6H540, LOC100501504, A0A1D6K3C7, A0A1D6K417, A0A1D6K4K4, Si946089b08a, A0A1D6MD71, A0A1D6MR15, LOC103650038, Pco063938, A0A1D6NY61, LOC103638302, A0A1D6PIV5, LOC103655094, B4F893_MAIZE, B4FKZ5_MAIZE, B4FQN3_MAIZE, B4FQV8_MAIZE, B4FUZ6_MAIZE, B4G098_MAIZE, Pco065510b, C0P6F4_MAIZE, C4J6K8_MAIZE, K7UML1_MAIZE, Pco084555(107), glossy8, gl8b
Fatty acid elongation, and Chalcone/stilbene synthase, N-terminal: A0A1D6EKL6, A0A1D6F615, AY106269, A0A1D6FEB4, Cl20712_1(629), A0A1D6H540, A0A1D6K3C7, A0A1D6K417, Si946089b08a, A0A1D6MD71, Pco063938, A0A1D6NY61, LOC103638302, A0A1D6PIV5, LOC103655094, B4F893_MAIZE, B4FKZ5_MAIZE, B4FQV8_MAIZE, B4FUZ6_MAIZE, B4G098_MAIZE, Pco065510b, C0P6F4_MAIZE, C4J6K8_MAIZE, K7UML1_MAIZE, Pco084555(107), glossy8, gl8b
Fatty acid elongation, and 3-hydroxy-behenoyl-CoA dehydratase activity: A0A1D6EKL6, A0A1D6F615, AY106269, A0A1D6FEB4, Cl20712_1(629), A0A1D6K3C7, A0A1D6K417, Si946089b08a, A0A1D6MD71, A0A1D6NY61, LOC103638302, A0A1D6PIV5, LOC103655094, B4F893_MAIZE, B4FKZ5_MAIZE, B4FQV8_MAIZE, Pco065510b, C4J6K8_MAIZE, Pco084555(107), glossy8, gl8b
Fatty acid elongation: AY106269, A0A1D6FEB4, Cl20712_1(629), A0A1D6K3C7, A0A1D6K417, A0A1D6MD71, A0A1D6NY61, LOC103638302, LOC103655094, B4F893_MAIZE, B4FQV8_MAIZE, Pco065510b, C4J6K8_MAIZE, Pco084555(107), glossy8, gl8b
Fatty acid elongation: AY106269, Cl20712_1(629), A0A1D6K3C7, A0A1D6MD71, A0A1D6NY61, LOC103638302, LOC103655094, B4FQV8_MAIZE, Pco084555(107), glossy8, gl8b
Ketoreductase activity, and 3-hydroxy-behenoyl-CoA dehydratase activity: AY106269, Cl20712_1(629), A0A1D6K3C7, LOC103638302, gl8b
Chalcone synthase activity, and Chalcone and stilbene synthases, C-terminal domain: A0A1D6FEM9, LOC100501504, A0A1D6K4K4, A0A1D6MR15, LOC103650038, B4FQN3_MAIZE
Processing of Intronless Pre-mRNAs, and Longitudinal axis specification: A0A096RRB4, LOC103651515, LOC100280286, A0A1D6EE85, A0A1D6EE88, A0A1D6ELY1, A0A1D6EUB3, A0A1D6F7Y6, A0A1D6G8Q3, A0A1D6GIJ5, A0A1D6GKT2, LOC103626024, LOC103626282, A0A1D6GST9, A0A1D6H2V7, A0A1D6H2V8, A0A1D6H5B7, A0A1D6I0L2, A0A1D6I8C2, LOC100274408, A0A1D6IPF6, A0A1D6J1W7, A0A1D6J9S0, A0A1D6JBC9, A0A1D6JQK2, A0A1D6K0I7, Umc2741, A0A1D6KM67, LOC103643542, LOC103643777, A0A1D6KZ48, A0A1D6L2S4, A0A1D6L506, A0A1D6LES7, LOC103629640, LOC100278777, A0A1D6MNC4, A0A1D6MR21, Cl14448_1(105), A0A1D6NET2, A0A1D6NLA1, IDP798, A0A1D6NW53, A0A1D6P1T9, A0A1D6PBQ1, A0A1D6PUR4, A0A1D6Q6Z8, A0A1D6QIU0, A0A1D6QLN5, A0A1D6QQ32, LOC103654858, A0A1X7YFB0, IDP601, Pco079129b, B6U1D4_MAIZE, AY109916, B8A1U0_MAIZE, C0P3D9_MAIZE, K7UQV5_MAIZE, K7VMF5_MAIZE
Processing of Intronless Pre-mRNAs, and Longitudinal axis specification: A0A096RRB4, LOC103651515, LOC100280286, A0A1D6EE85, A0A1D6EE88, A0A1D6ELY1, A0A1D6EUB3, A0A1D6F7Y6, A0A1D6G8Q3, A0A1D6GIJ5, A0A1D6GKT2, LOC103626024, LOC103626282, A0A1D6GST9, A0A1D6H2V7, A0A1D6H2V8, A0A1D6H5B7, A0A1D6I0L2, A0A1D6I8C2, A0A1D6IPF6, A0A1D6J1W7, A0A1D6J9S0, A0A1D6JBC9, A0A1D6JQK2, A0A1D6K0I7, LOC103643542, LOC103643777, A0A1D6KZ48, A0A1D6L2S4, A0A1D6L506, A0A1D6LES7, LOC103629640, LOC100278777, A0A1D6MNC4, A0A1D6MR21, Cl14448_1(105), A0A1D6NET2, A0A1D6NLA1, IDP798, A0A1D6NW53, A0A1D6P1T9, A0A1D6PBQ1, A0A1D6PUR4, A0A1D6Q6Z8, A0A1D6QIU0, A0A1D6QLN5, A0A1D6QQ32, LOC103654858, IDP601, Pco079129b, B6U1D4_MAIZE, AY109916, B8A1U0_MAIZE, C0P3D9_MAIZE, K7UQV5_MAIZE
Processing of Intronless Pre-mRNAs, and Longitudinal axis specification: A0A096RRB4, LOC103651515, LOC100280286, A0A1D6EE85, A0A1D6EE88, A0A1D6ELY1, A0A1D6F7Y6, A0A1D6GIJ5, A0A1D6GKT2, LOC103626024, LOC103626282, A0A1D6GST9, A0A1D6H2V7, A0A1D6H2V8, A0A1D6H5B7, A0A1D6I0L2, A0A1D6IPF6, A0A1D6J1W7, A0A1D6J9S0, A0A1D6JBC9, A0A1D6JQK2, A0A1D6K0I7, LOC103643542, LOC103643777, A0A1D6KZ48, A0A1D6L2S4, A0A1D6L506, LOC103629640, LOC100278777, A0A1D6MNC4, A0A1D6MR21, Cl14448_1(105), A0A1D6NET2, A0A1D6NLA1, IDP798, A0A1D6NW53, A0A1D6P1T9, A0A1D6PBQ1, A0A1D6PUR4, A0A1D6Q6Z8, A0A1D6QLN5, A0A1D6QQ32, LOC103654858, IDP601, Pco079129b, B6U1D4_MAIZE, AY109916, B8A1U0_MAIZE, C0P3D9_MAIZE, K7UQV5_MAIZE
Processing of Intronless Pre-mRNAs, and Longitudinal axis specification: A0A096RRB4, LOC103651515, LOC100280286, A0A1D6EE85, A0A1D6EE88, A0A1D6ELY1, A0A1D6F7Y6, A0A1D6GIJ5, A0A1D6GKT2, LOC103626024, LOC103626282, A0A1D6GST9, A0A1D6H2V7, A0A1D6H2V8, A0A1D6I0L2, A0A1D6IPF6, A0A1D6J1W7, A0A1D6JBC9, A0A1D6K0I7, LOC103643542, LOC103643777, A0A1D6KZ48, A0A1D6L2S4, A0A1D6L506, LOC103629640, LOC100278777, A0A1D6MR21, Cl14448_1(105), A0A1D6NET2, IDP798, A0A1D6NW53, A0A1D6P1T9, A0A1D6PBQ1, A0A1D6PUR4, A0A1D6Q6Z8, A0A1D6QLN5, A0A1D6QQ32, LOC103654858, IDP601, Pco079129b, B6U1D4_MAIZE, AY109916, B8A1U0_MAIZE, C0P3D9_MAIZE, K7UQV5_MAIZE
Processing of Intronless Pre-mRNAs, and Longitudinal axis specification: LOC103651515, LOC100280286, A0A1D6EE85, A0A1D6EE88, A0A1D6ELY1, A0A1D6F7Y6, A0A1D6GIJ5, A0A1D6GKT2, LOC103626024, LOC103626282, A0A1D6GST9, A0A1D6H2V7, A0A1D6H2V8, A0A1D6I0L2, A0A1D6IPF6, A0A1D6J1W7, A0A1D6JBC9, A0A1D6K0I7, LOC103643542, A0A1D6L2S4, A0A1D6L506, LOC103629640, LOC100278777, Cl14448_1(105), A0A1D6NET2, IDP798, A0A1D6NW53, A0A1D6P1T9, A0A1D6PBQ1, A0A1D6PUR4, A0A1D6Q6Z8, A0A1D6QLN5, A0A1D6QQ32, IDP601, Pco079129b, B6U1D4_MAIZE, AY109916, B8A1U0_MAIZE, C0P3D9_MAIZE, K7UQV5_MAIZE
mRNA cleavage factor complex, and Longitudinal axis specification: LOC103651515, LOC100280286, A0A1D6EE85, A0A1D6EE88, A0A1D6ELY1, A0A1D6F7Y6, A0A1D6GIJ5, LOC103626282, A0A1D6GST9, A0A1D6H2V7, A0A1D6H2V8, A0A1D6I0L2, A0A1D6IPF6, A0A1D6J1W7, A0A1D6JBC9, A0A1D6K0I7, A0A1D6L2S4, A0A1D6L506, LOC103629640, LOC100278777, Cl14448_1(105), A0A1D6NET2, IDP798, A0A1D6NW53, A0A1D6PBQ1, A0A1D6PUR4, A0A1D6Q6Z8, A0A1D6QLN5, IDP601, Pco079129b, B6U1D4_MAIZE, AY109916, B8A1U0_MAIZE, C0P3D9_MAIZE, K7UQV5_MAIZE
mRNA cleavage factor complex, and Fip1 motif: LOC103651515, LOC100280286, A0A1D6EE85, A0A1D6EE88, A0A1D6ELY1, A0A1D6F7Y6, A0A1D6GIJ5, LOC103626282, A0A1D6GST9, A0A1D6I0L2, A0A1D6IPF6, A0A1D6J1W7, A0A1D6K0I7, A0A1D6L2S4, A0A1D6L506, LOC103629640, LOC100278777, Cl14448_1(105), A0A1D6NET2, IDP798, A0A1D6NW53, A0A1D6PUR4, A0A1D6QLN5, IDP601, Pco079129b, B6U1D4_MAIZE, AY109916, B8A1U0_MAIZE, C0P3D9_MAIZE, K7UQV5_MAIZE
mRNA cleavage factor complex, and N6-methyladenosine-containing RNA binding: A0A1D6EE88, A0A1D6ELY1, A0A1D6GIJ5, LOC103626282, A0A1D6GST9, A0A1D6I0L2, A0A1D6IPF6, A0A1D6J1W7, A0A1D6L2S4, A0A1D6L506, LOC103629640, LOC100278777, Cl14448_1(105), IDP798, A0A1D6NW53, A0A1D6PUR4, A0A1D6QLN5, IDP601, Pco079129b, B6U1D4_MAIZE, AY109916, B8A1U0_MAIZE, C0P3D9_MAIZE, K7UQV5_MAIZE
mRNA cleavage factor complex, and N6-methyladenosine-containing RNA binding: A0A1D6EE88, A0A1D6ELY1, A0A1D6GIJ5, LOC103626282, A0A1D6I0L2, A0A1D6IPF6, A0A1D6J1W7, A0A1D6L506, LOC103629640, Cl14448_1(105), IDP798, A0A1D6QLN5, Pco079129b, B6U1D4_MAIZE, AY109916, B8A1U0_MAIZE, C0P3D9_MAIZE
mRNA cleavage and polyadenylation specificity factor complex: A0A1D6EE88, A0A1D6IPF6, Cl14448_1(105), IDP798, B6U1D4_MAIZE, C0P3D9_MAIZE
Cleavage/polyadenylation specificity factor subunit 5, and N6-methyladenosine-containing RNA binding: A0A1D6GIJ5, LOC103626282, A0A1D6L506, LOC103629640, Pco079129b, B8A1U0_MAIZE
Mixed, incl. CPSF complex subunit CPSF4-like, and Polyribonucleotide 5-hydroxyl-kinase Clp1/Grc3: A0A1D6GST9, A0A1D6L2S4, LOC100278777, A0A1D6PUR4, IDP601, K7UQV5_MAIZE
Mixed, incl. Symplekin C-terminal, and Fip1 motif: LOC100280286, A0A1D6EE85, A0A1D6F7Y6, A0A1D6K0I7, A0A1D6NET2
5-3 exoribonuclease activity, and CID domain: A0A1D6DWZ8, A0A1D6EIN6, A0A1D6EIQ1, A0A1D6EYC1, A0A1D6FB88, A0A1D6FJM0, A0A1D6G566, LOC100384297, Umc1380, LOC103641862, A0A1D6LIA5, LOC103630321, LOC103649964, A0A1D6N2N0, LOC103651671, A0A1D6PUT5, A0A1D6QGZ1, A0A1D6QHZ4
5-3 exoribonuclease activity, and CID domain: A0A1D6DWZ8, A0A1D6EIQ1, A0A1D6FJM0, A0A1D6G566, LOC100384297, Umc1380, LOC103641862, LOC103630321, A0A1D6N2N0, A0A1D6PUT5, A0A1D6QGZ1
Xrn1, helical domain, and 5-3 exoribonuclease activity: LOC100384297, Umc1380, LOC103641862, LOC103630321, A0A1D6N2N0, A0A1D6PUT5
5-3 exoribonuclease type 2, and Argonaut, glycine-rich domain: A0A1D6EIN6, A0A1D6FB88, A0A1D6LIA5, LOC103649964, A0A1D6QHZ4
Mechanosensitive ion channel, and Very-long-chain 3-ketoacyl-CoA synthase: LOC103636860, LOC103646080, A0A1D6EMK3, LOC103626218, A0A1D6JC13, LOC103633567, A0A1D6KIJ0, LOC103625685, LOC103630762, LOC103637910, A0A1D6PBX8, NAC22, C0HF87_MAIZE, MYB4, K7U642_MAIZE, K7UY06_MAIZE, myb8
Mechanosensitive ion channel, and Very-long-chain 3-ketoacyl-CoA synthase: LOC103636860, LOC103646080, A0A1D6EMK3, LOC103633567, A0A1D6KIJ0, LOC103625685, LOC103630762, LOC103637910, C0HF87_MAIZE, K7U642_MAIZE, K7UY06_MAIZE
Mixed, incl. Organellar large ribosomal subunit, and Tim44-like domain: LOC100275521, A0A1D6FJU5, A0A1D6IKL2, A0A1D6ILC0, A0A1D6JW26, A0A3B6UD92, B4FSG7_MAIZE, B6U511_MAIZE, B8A1J9_MAIZE, Pco061453, Magi94754
Mechanosensitive ion channel MscS-like, plants/fungi, and Chalcone and stilbene synthases, C-terminal domain: A0A1D6EMK3, LOC103633567, A0A1D6KIJ0, LOC103625685, K7U642_MAIZE, K7UY06_MAIZE
Organellar large ribosomal subunit: A0A1D6IKL2, B6U511_MAIZE, B8A1J9_MAIZE, Pco061453, Magi94754
Mixed, incl. WD repeat-containing protein WDR44/Dgr2, and Protein JINGUBANG-like: LOC100501308, LOC103646067, LOC103646158, A0A1D6E8A7, LOC100281427, A0A1D6EEH3, A0A1D6ENN8, LOC103627260, A0A1D6HJU5, A0A1D6HP54, Pco089076, A0A1D6J4U6, A0A1D6J6T0, A0A1D6JL96, A0A1D6K4N3, A0A1D6KI53, Pco116270, LOC103650457, A0A1D6N1K5, A0A1D6NLR6, A0A1D6NZG8, A0A1D6Q5S1, A0A1D6Q8Y0, A0A1D6QGK2, A0A1X7YFQ0, Cl830_1(337), Pco119890, C0P8T0_MAIZE, K7TLB1_MAIZE, K7TXK3_MAIZE, K7U5C2_MAIZE, K7U7Z3_MAIZE, K7VRF6_MAIZE
Mixed, incl. WD repeat-containing protein WDR44/Dgr2, and Protein JINGUBANG-like: LOC100501308, LOC103646067, LOC103646158, A0A1D6E8A7, LOC100281427, A0A1D6EEH3, A0A1D6ENN8, LOC103627260, A0A1D6HJU5, A0A1D6HP54, Pco089076, A0A1D6J4U6, A0A1D6JL96, A0A1D6K4N3, A0A1D6KI53, Pco116270, LOC103650457, A0A1D6N1K5, A0A1D6NLR6, A0A1D6NZG8, A0A1D6Q8Y0, A0A1D6QGK2, Pco119890, C0P8T0_MAIZE, K7TLB1_MAIZE, K7TXK3_MAIZE, K7U7Z3_MAIZE, K7VRF6_MAIZE
Mixed, incl. Protein JINGUBANG-like, and WD repeat-containing protein WDR44/Dgr2: LOC103646067, A0A1D6E8A7, LOC100281427, A0A1D6EEH3, A0A1D6ENN8, LOC103627260, A0A1D6HJU5, A0A1D6HP54, Pco089076, A0A1D6JL96, A0A1D6K4N3, A0A1D6KI53, Pco116270, LOC103650457, A0A1D6N1K5, A0A1D6NLR6, A0A1D6NZG8, A0A1D6QGK2, Pco119890, C0P8T0_MAIZE, K7TLB1_MAIZE, K7U7Z3_MAIZE, K7VRF6_MAIZE
Mixed, incl. Protein JINGUBANG-like, and WD repeat-containing protein WDR44/Dgr2: LOC103646067, A0A1D6E8A7, LOC100281427, A0A1D6EEH3, A0A1D6ENN8, LOC103627260, A0A1D6HJU5, A0A1D6HP54, A0A1D6JL96, A0A1D6K4N3, Pco116270, A0A1D6N1K5, A0A1D6NLR6, A0A1D6QGK2, Pco119890, C0P8T0_MAIZE, K7TLB1_MAIZE, K7VRF6_MAIZE
Mixed, incl. Protein JINGUBANG-like, and Transcriptional corepressor LEUNIG-like: LOC103646067, A0A1D6E8A7, LOC100281427, A0A1D6ENN8, A0A1D6HP54, Pco116270, A0A1D6N1K5, A0A1D6NLR6, A0A1D6QGK2, Pco119890, K7TLB1_MAIZE
Mixed, incl. Transcriptional corepressor LEUNIG-like, and TGF-beta receptor signaling activates SMADs: LOC103646067, A0A1D6E8A7, Pco116270, A0A1D6QGK2, Pco119890
Mixed, incl. Universal stress protein A family, and Regulation of wax biosynthetic process: A0A1D6DT68, A0A1D6DVD9, LOC103647136, LOC103634940, A0A1D6FXS3, LOC103636498, A0A1D6GHY9, Pco124991(180), LOC100282520, A0A1D6I6L7, A0A1D6J571, A0A1D6JDE8, A0A1D6JZ20, A0A1D6K807, LOC100281188, A0A1D6LBY4, Cl10325_2, A0A1D6M5M2, LOC103630515, AY104923, A0A1D6MF10, A0A1D6MXG9, Umc2613, A0A1D6N9T5, A0A1D6PNQ5, A0A1D6PXG5, B4FT81_MAIZE, B6TLW3_MAIZE, K7UQP3_MAIZE
Mixed, incl. Universal stress protein A family, and Regulation of wax biosynthetic process: A0A1D6DT68, A0A1D6DVD9, LOC103647136, LOC103634940, A0A1D6GHY9, Pco124991(180), LOC100282520, A0A1D6I6L7, A0A1D6J571, A0A1D6JDE8, A0A1D6JZ20, A0A1D6K807, LOC100281188, Cl10325_2, LOC103630515, AY104923, A0A1D6MF10, A0A1D6MXG9, Umc2613, A0A1D6N9T5, A0A1D6PNQ5, B4FT81_MAIZE, B6TLW3_MAIZE, K7UQP3_MAIZE
Mixed, incl. Universal stress protein A family, and Regulation of wax biosynthetic process: A0A1D6DT68, A0A1D6DVD9, LOC103634940, Pco124991(180), A0A1D6J571, A0A1D6JDE8, A0A1D6JZ20, A0A1D6K807, LOC100281188, AY104923, A0A1D6MF10, A0A1D6MXG9, Umc2613, A0A1D6N9T5, A0A1D6PNQ5, B4FT81_MAIZE, K7UQP3_MAIZE
Mixed, incl. Regulation of wax biosynthetic process, and Protein JINGUBANG-like: A0A1D6DT68, A0A1D6DVD9, LOC103634940, Pco124991(180), A0A1D6JDE8, A0A1D6K807, LOC100281188, A0A1D6MF10, A0A1D6MXG9, A0A1D6PNQ5, B4FT81_MAIZE
Regulation of wax biosynthetic process, and eRF1 domain 1/Pelota-like: A0A1D6DT68, A0A1D6DVD9, Pco124991(180), A0A1D6JDE8, A0A1D6K807, A0A1D6PNQ5
